L-lysine biosynthesis via DAP pathway in Shewanella benthica KT99

Class: Amino-acid biosynthesis. Proteins placed by automatic annotation (unreviewed entries).

Sub-pathway: (S)-tetrahydrodipicolinate from L-aspartate
Step 1 of 4: aspartate kinase (EC 2.7.2.4). Genes: KT99_05917 (A9CV01)
  L-aspartate + ATP = 4-phospho-L-aspartate + ADP [RHEA:23776]
Step 1 of 4: aspartate kinase (EC 2.7.2.4); homoserine dehydrogenase (EC 1.1.1.3). Genes: KT99_03714 (A9DAP5)
  L-aspartate + ATP = 4-phospho-L-aspartate + ADP [RHEA:23776]
  L-homoserine + NAD(+) = L-aspartate 4-semialdehyde + NADH + H(+) [RHEA:15757]
  L-homoserine + NADP(+) = L-aspartate 4-semialdehyde + NADPH + H(+) [RHEA:15761]
Step 1 of 4: aspartate kinase (EC 2.7.2.4); homoserine dehydrogenase (EC 1.1.1.3). Genes: metL (KT99_19364, A9DE64)
  L-aspartate + ATP = 4-phospho-L-aspartate + ADP [RHEA:23776]
  L-homoserine + NADP(+) = L-aspartate 4-semialdehyde + NADPH + H(+) [RHEA:15761]
  L-homoserine + NAD(+) = L-aspartate 4-semialdehyde + NADH + H(+) [RHEA:15757]
Step 2 of 4: aspartate-semialdehyde dehydrogenase (EC 1.2.1.11). Genes: asd (KT99_10003, A9D7F0)
  L-aspartate 4-semialdehyde + phosphate + NADP(+) = 4-phospho-L-aspartate + NADPH + H(+) [RHEA:24284]
Step 3 of 4: 4-hydroxy-tetrahydrodipicolinate synthase (EC 4.3.3.7). Genes: dapA (KT99_11964, A9DKW4)
  L-aspartate 4-semialdehyde + pyruvate = (2S,4S)-4-hydroxy-2,3,4,5-tetrahydrodipicolinate + H2O + H(+) [RHEA:34171]
Step 4 of 4: 4-hydroxy-tetrahydrodipicolinate reductase (EC 1.17.1.8). Genes: dapB (KT99_21379, A9DBS9)
  (S)-2,3,4,5-tetrahydrodipicolinate + NAD(+) + H2O = (2S,4S)-4-hydroxy-2,3,4,5-tetrahydrodipicolinate + NADH + H(+) [RHEA:35323]
  (S)-2,3,4,5-tetrahydrodipicolinate + NADP(+) + H2O = (2S,4S)-4-hydroxy-2,3,4,5-tetrahydrodipicolinate + NADPH + H(+) [RHEA:35331]

Sub-pathway: LL-2,6-diaminopimelate from (S)-tetrahydrodipicolinate (succinylase route)
Step 3 of 3: succinyl-diaminopimelate desuccinylase (EC 3.5.1.18). Genes: dapE (KT99_12054, A9DI60)
  N-succinyl-(2S,6S)-2,6-diaminopimelate + H2O = (2S,6S)-2,6-diaminopimelate + succinate [RHEA:22608]

Sub-pathway: DL-2,6-diaminopimelate from LL-2,6-diaminopimelate
Step 1 of 1: diaminopimelate epimerase (EC 5.1.1.7). Genes: dapF (KT99_18912, A9CX84)
  (2S,6S)-2,6-diaminopimelate = meso-2,6-diaminopimelate [RHEA:15393]

Sub-pathway: L-lysine from DL-2,6-diaminopimelate
Step 1 of 1: diaminopimelate decarboxylase (EC 4.1.1.20). Genes: lysA (KT99_18907, A9CX82)
  meso-2,6-diaminopimelate + H(+) = L-lysine + CO2 [RHEA:15101]
